Organism: Anaerobium acetethylicum. Proteins placed by automatic annotation (unreviewed entries).

Sub-pathway: S-adenosyl-L-methionine from L-methionine
Step 1 of 1: methionine adenosyltransferase (EC 2.5.1.6). Genes: metK (SAMN05421730_103827, A0A1D3TY45), metK (SAMN05421730_10406, A0A1D3TY72)
  L-methionine + ATP + H2O = S-adenosyl-L-methionine + phosphate + diphosphate [RHEA:21080]

Pathway: S-adenosyl-L-methionine biosynthesis (amino-acid biosynthesis) in Anaerobium acetethylicum.
